UDP-N-acetyl-alpha-D-glucosamine biosynthesis in Hominimerdicola alba SY3

Class: Nucleotide-sugar biosynthesis. Proteins placed by automatic annotation (unreviewed entries).

Sub-pathway: UDP-N-acetyl-alpha-D-glucosamine from N-acetyl-alpha-D-glucosamine 1-phosphate
Step 1 of 1: UDP-N-acetylglucosamine diphosphorylase (EC 2.7.7.23); glucosamine-1-phosphate N-acetyltransferase (EC 2.3.1.157). Genes: glmU (RASY3_02115, A0A011UIX3)
  N-acetyl-alpha-D-glucosamine 1-phosphate + UTP + H(+) = UDP-N-acetyl-alpha-D-glucosamine + diphosphate [RHEA:13509]
  alpha-D-glucosamine 1-phosphate + acetyl-CoA = N-acetyl-alpha-D-glucosamine 1-phosphate + CoA + H(+) [RHEA:13725]
